Organism: Thermoflexibacter ruber. Proteins placed by automatic annotation (unreviewed entries).

Sub-pathway: dUMP from dCTP (dUTP route)
Step 2 of 2: dUTP diphosphatase (EC 3.6.1.23). Genes: dut (SAMN04488541_100745, A0A1I2DJ65)
  dUTP + H2O = dUMP + diphosphate + H(+) [RHEA:10248]

Pathway: dUMP biosynthesis (pyrimidine metabolism) in Thermoflexibacter ruber.
